Organism: Edwardsiella tarda ATCC 23685
Category: Metabolic
Propagated by homology from PW002090

Summary
The acetate biosynthesis starts with acetyl-CoA reacting with phosphate through a phosphate acetyltransferase resulting in the release of a coenzyme A and an acetyl phosphate. The latter compound in turn reacts with ADP through an acetate kinase resulting in the release of an ATP and an acetate. The acetate reacts with ATP and coenzyme A through an acetyl-CoA synthase resulting in the release of a diphosphate, an AMP and an acetyl-CoA. Acetyl-CoA can be biosynthesized by acetoacetate reacting with an acetyl-CoA through an acetoacetyl-CoA transferase resulting in the release of an acetate and an acetoacetyl-CoA. The acetoacetyl-CoA reacts with an acetyl-CoA acetyltransferase resulting in the release of an coenzyme A and 2 acetyl-CoA

Compounds and other labels in the diagram
Acetic acid; Acetoacetic acid; Acetoacetyl-CoA; Acetyl-CoA; Acetylphosphate; Adenosine diphosphate; Adenosine monophosphate; Adenosine triphosphate; Coenzyme A; Magnesium; Phosphate; Pyrophosphate

Pathway: Acetate Metabolism (PW361201)